Betaine biosynthesis via choline pathway in Candidozyma haemuli

Class: Amine and polyamine biosynthesis. Proteins placed by automatic annotation (unreviewed entries).

Sub-pathway: betaine aldehyde from choline (monooxygenase route)
Step 1 of 1: choline monooxygenase (EC 1.14.15.7). Genes: CXQ85_003508 (A0A2V1AP90)
  choline + 2 reduced [2Fe-2S]-[ferredoxin] + O2 + 2 H(+) = betaine aldehyde hydrate + 2 oxidized [2Fe-2S]-[ferredoxin] + H2O [RHEA:17769]
